# O-Antigen nucleotide sugar biosynthesis - Shewanella mangrovisoli
KEGG pathway smay00541
Organism: Shewanella mangrovisoli (Prokaryotes > Bacteria > other Gammaproteobacteria > Shewanella)
Genes are placed on KEGG's reference pathway by orthology. The organism may not use every step.
Class: Metabolism > Glycan biosynthesis and metabolism

CMP-KDO biosynthesis, ribulose-5P => CMP-KDO (module M00063, complete in this genome):
1) D-Ribulose 5-phosphate <=> D-Arabinose 5-phosphate. D-Arabinose 5-phosphate <=> D-Ribulose 5-phosphate (R01530, EC 5.3.1.13). Catalysed by arabinose-5-phosphate isomerase: K0H60_03705.
2) D-Arabinose 5-phosphate => 3-Deoxy-D-manno-octulosonate 8-phosphate. 3-Deoxy-D-manno-octulosonate 8-phosphate + Orthophosphate <=> Phosphoenolpyruvate + D-Arabinose 5-phosphate + H2O (R03254, EC 2.5.1.55). Catalysed by 2-dehydro-3-deoxyphosphooctonate aldolase (KDO 8-P synthase): kdsA (K0H60_04165).
3) 3-Deoxy-D-manno-octulosonate 8-phosphate => 3-Deoxy-D-manno-octulosonate. 3-Deoxy-D-manno-octulosonate 8-phosphate + H2O <=> 3-Deoxy-D-manno-octulosonate + Orthophosphate (R03350, EC 3.1.3.45). Catalysed by 3-deoxy-D-manno-octulosonate 8-phosphate phosphatase (KDO 8-P phosphatase): kdsC (K0H60_03700).
4) 3-Deoxy-D-manno-octulosonate => CMP-3-deoxy-D-manno-octulosonate. CTP + 3-Deoxy-D-manno-octulosonate <=> Diphosphate + CMP-3-deoxy-D-manno-octulosonate (R03351, EC 2.7.7.38). Catalysed by 3-deoxy-manno-octulosonate cytidylyltransferase (CMP-KDO synthetase): kdsB (K0H60_09680).

dTDP-L-Rha biosynthesis, Glc-1P => dTDP-L-Rha (module M00793, complete in this genome):
1) D-Glucose 1-phosphate => dTDP-glucose. dTTP + D-Glucose 1-phosphate <=> Diphosphate + dTDP-glucose (R02328, EC 2.7.7.24). Catalysed by glucose-1-phosphate thymidylyltransferase: rfbA (K0H60_07200).
2) dTDP-glucose => dTDP-4-oxo-6-deoxy-D-glucose. dTDP-glucose <=> dTDP-4-oxo-6-deoxy-D-glucose + H2O (R06513, EC 4.2.1.46). Catalysed by dTDP-glucose 4,6-dehydratase: rfbB (K0H60_07180).
3) dTDP-4-oxo-6-deoxy-D-glucose <=> dTDP-4-dehydro-beta-L-rhamnose (R06514, EC 5.1.3.13). Catalysed by dTDP-4-dehydrorhamnose 3,5-epimerase: rfbC (K0H60_07205).
4) dTDP-4-dehydro-beta-L-rhamnose => dTDP-L-rhamnose. dTDP-L-rhamnose + NADP+ <=> dTDP-4-dehydro-beta-L-rhamnose + NADPH + H+ (R02777, EC 1.1.1.133). Catalysed by dTDP-4-dehydrorhamnose reductase: K0H60_14065.

ADP-LDmanHep biosynthesis, sedoheptulose-7P => ADP-LDmanHep (module M00064, partly present):
1) Sedoheptulose 7-phosphate <=> D-glycero-beta-D-manno-Heptose 7-phosphate (R05645, EC 5.3.1.28). Catalysed by D-sedoheptulose 7-phosphate isomerase: K0H60_19380.
2) D-glycero-beta-D-manno-Heptose 7-phosphate => D-glycero-beta-D-manno-Heptose 1,7-bisphosphate. ATP + D-glycero-beta-D-manno-Heptose 7-phosphate <=> ADP + D-glycero-beta-D-manno-Heptose 1,7-bisphosphate (R05646, EC 2.7.1.167). Catalysed by D-beta-D-heptose 7-phosphate kinase / D-beta-D-heptose 1-phosphate adenosyltransferase: hldE (K0H60_04520).
3) D-glycero-beta-D-manno-Heptose 1,7-bisphosphate => D-glycero-beta-D-manno-Heptose 1-phosphate. D-glycero-beta-D-manno-Heptose 1,7-bisphosphate + H2O <=> D-glycero-beta-D-manno-Heptose 1-phosphate + Orthophosphate (R05647, EC 3.1.3.82). Catalysed by D-glycero-D-manno-heptose 1,7-bisphosphate phosphatase: gmhB (K0H60_08215).
4) D-glycero-beta-D-manno-Heptose 1-phosphate => ADP-D-glycero-beta-D-manno-heptose. ATP + D-glycero-beta-D-manno-Heptose 1-phosphate <=> Diphosphate + ADP-D-glycero-beta-D-manno-heptose (R05644, EC 2.7.7.70). Catalysed by D-beta-D-heptose 7-phosphate kinase / D-beta-D-heptose 1-phosphate adenosyltransferase: hldE.
5) ADP-D-glycero-beta-D-manno-heptose => ADP-L-glycero-beta-D-manno-heptose. Reaction R05176. No gene is listed for this step.

GDP-DDmanHep biosynthesis, sedoheptulose-7P => GDP-DDmanHep (module M01028, partly present):
1) Sedoheptulose 7-phosphate <=> D-glycero-alpha-D-manno-Heptose 7-phosphate (R09769, EC 5.3.1.28). Catalysed by D-sedoheptulose 7-phosphate isomerase: K0H60_19380.
2) D-glycero-alpha-D-manno-Heptose 7-phosphate => D-glycero-alpha-D-manno-Heptose 1,7-bisphosphate. Reaction R09770. No gene is listed for this step.
3) D-glycero-alpha-D-manno-Heptose 1,7-bisphosphate => D-glycero-alpha-D-manno-Heptose 1-phosphate. D-glycero-alpha-D-manno-Heptose 1,7-bisphosphate + H2O <=> D-glycero-alpha-D-manno-Heptose 1-phosphate + Orthophosphate (R09771, EC 3.1.3.83). Catalysed by D-glycero-D-manno-heptose 1,7-bisphosphate phosphatase: gmhB.
4) D-glycero-alpha-D-manno-Heptose 1-phosphate => GDP-D-glycero-alpha-D-manno-heptose. Reaction R09772. No gene is listed for this step.

Further reactions:
* UDP-2,4-diacetamido-2,4,6-trideoxy-beta-L-gulose => 2,4-Diacetamido-2,4,6-trideoxy-beta-L-gulose. UDP-2,4-diacetamido-2,4,6-trideoxy-beta-L-gulose + H2O <=> 2,4-Diacetamido-2,4,6-trideoxy-beta-L-gulose + UDP (R12564, EC 3.6.1.-). Catalysed by UDP-2,4-diacetamido-2,4,6-trideoxy-beta-L-gulopyranose hydrolase / UDP-2-acetamido-4-(D-alanylamino)-2,4,6-trideoxy-alpha-D-mannopyranose hydrolase: K0H60_06680.
* UDP-2-acetamido-4-(D-alanylamino)-2,4,6-trideoxy-alpha-D-mannopyranose => 2-Acetamido-4-(D-alanylamino)-2,4,6-trideoxy-D-mannopyranose. UDP-2-acetamido-4-(D-alanylamino)-2,4,6-trideoxy-alpha-D-mannopyranose + H2O <=> 2-Acetamido-4-(D-alanylamino)-2,4,6-trideoxy-D-mannopyranose + UDP (R12559, EC 3.6.1.-). Catalysed by UDP-2,4-diacetamido-2,4,6-trideoxy-beta-L-gulopyranose hydrolase / UDP-2-acetamido-4-(D-alanylamino)-2,4,6-trideoxy-alpha-D-mannopyranose hydrolase: K0H60_06680.
* UDP-glucose => UDP-glucuronate. UDP-glucose + H2O + 2 NAD+ <=> UDP-glucuronate + 2 NADH + 2 H+ (R00286, EC 1.1.1.22). Catalysed by UDPglucose 6-dehydrogenase: K0H60_20440.
* D-Glucose 1-phosphate <=> UDP-glucose. UTP + D-Glucose 1-phosphate <=> Diphosphate + UDP-glucose (R00289, EC 2.7.7.9). Catalysed by UTP--glucose-1-phosphate uridylyltransferase: galU (K0H60_14015).
* N-Acetyl-alpha-D-glucosamine 1-phosphate => UDP-N-acetyl-alpha-D-glucosamine. UTP + N-Acetyl-alpha-D-glucosamine 1-phosphate <=> Diphosphate + UDP-N-acetyl-alpha-D-glucosamine (R00416, EC 2.7.7.23). Catalysed by bifunctional UDP-N-acetylglucosamine pyrophosphorylase / glucosamine-1-phosphate N-acetyltransferase: glmU (K0H60_00140).

Modules complete in this genome:
* CMP-KDO biosynthesis, ribulose-5P => CMP-KDO (M00063)
* dTDP-L-Rha biosynthesis, Glc-1P => dTDP-L-Rha (M00793)
